Alpha-ribazole biosynthesis in Pseudomonas kribbensis

Class: Nucleoside biosynthesis. Proteins placed by automatic annotation (unreviewed entries).

Sub-pathway: alpha-ribazole from 5,6-dimethylbenzimidazole
Step 1 of 2: nicotinate-nucleotide--dimethylbenzimidazole phosphoribosyltransferase (EC 2.4.2.21). Genes: cobT (DLD99_09040, A0A345RMU7)
  5,6-dimethylbenzimidazole + nicotinate beta-D-ribonucleotide = alpha-ribazole 5'-phosphate + nicotinate + H(+) [RHEA:11196]
